L-cysteine biosynthesis in Leptobacterium flavescens

Class: Amino-acid biosynthesis. Proteins placed by automatic annotation (unreviewed entries).

Sub-pathway: L-cysteine from L-serine
Step 1 of 2: serine O-acetyltransferase (EC 2.3.1.30). Genes: cysE (GWK08_09310, A0A6P0UK81)
  L-serine + acetyl-CoA = O-acetyl-L-serine + CoA [RHEA:24560]
Step 2 of 2: cysteine synthase (EC 2.5.1.47). Genes: cysM (GWK08_09830, A0A6P0UP65)
  O-acetyl-L-serine + hydrogen sulfide = L-cysteine + acetate [RHEA:14829]
